2763660.3 (emmamglass/ProbioticsAndWomensHealth): Tyrosine metabolism
Organism: Feifania hominis
4 reactions and 5 genes.
The model file names no subsystems; reactions are grouped by the subsystem or pathway that their identifiers have in BiGG, VMH, KEGG or MetaCyc, so a group may be only a fragment of its pathway.
Identifiers like ock:EXM22_12425 are KEGG genes, often of other species, which seem to stand in for this genome's matching genes.

reaction | equation | compartment | EC | gene rule | PMID
3,4-Dihydroxyphenylglycolaldehyde Reductase | 3,4-Dihydroxymandelaldehyde + NADH + H+ ⇌ 3,4-Dihydroxyphenylethyleneglycol + NAD | cytosol | 1.1.1.1 | ock:EXM22_12425 or ccel:CCDG5_1611 or tto:Thethe_00467 | -
3-(4-Hydroxyphenyl)pyruvate keto-enol-isomerase | p-hydroxyphenylpyruvate → 4-Hydroxy-enol-phenylpyruvate | cytosol | 5.3.2.1 | sync:CB0101_02095 | -
5-carboxymethyl-2-hydroxymuconic-semialdehyde:NAD+ oxidoreductase | 5-Carboxymethyl-2-hydroxymuconic semialdehyde + H2O + NAD ⇌ 5-Carboxymethyl-2-hydroxymuconate + NADH + 2 H+ | cytosol | 1.1.1.312, 1.2.1.45, 1.2.1.60 | maur:BOH66_06350 | -
5-Carboxymethyl-2-hydroxymuconic-semialdehyde:NADP+ oxidoreductase | H2O + NADP + 5-Carboxymethyl-2-hydroxymuconic semialdehyde ⇌ NADPH + 2 H+ + 5-Carboxymethyl-2-hydroxymuconate | cytosol | 1.1.1.312, 1.2.1.45 | maur:BOH66_06350 | -

Genes: ock:EXM22_12425, ccel:CCDG5_1611, tto:Thethe_00467, sync:CB0101_02095, maur:BOH66_06350